Tetrahydrofolate biosynthesis in Sclerotinia sclerotiorum 1980 UF-70

Class: Cofactor biosynthesis. Proteins placed by automatic annotation (unreviewed entries).

Sub-pathway: 4-aminobenzoate from chorismate
Step 1 of 2: aminodeoxychorismate synthase (EC 2.6.1.85). Genes: SS1G_08761 (A7ETV4)
  chorismate + L-glutamine = 4-amino-4-deoxychorismate + L-glutamate [RHEA:11672]

Sub-pathway: 7,8-dihydrofolate from 2-amino-4-hydroxy-6-hydroxymethyl-7,8-dihydropteridine diphosphate and 4-aminobenzoate
Step 1 of 2: dihydropteroate synthase (EC 2.5.1.15); 2-amino-4-hydroxy-6-hydroxymethyldihydropteridine diphosphokinase (EC 2.7.6.3). Genes: SS1G_14464 (A7FA33)
  (7,8-dihydropterin-6-yl)methyl diphosphate + 4-aminobenzoate = 7,8-dihydropteroate + diphosphate [RHEA:19949]
  6-hydroxymethyl-7,8-dihydropterin + ATP = (7,8-dihydropterin-6-yl)methyl diphosphate + AMP + H(+) [RHEA:11412]
